5-phospho-alpha-D-ribose 1-diphosphate biosynthesis in Edaphosphingomonas laterariae

Class: Metabolic intermediate biosynthesis. Proteins placed by automatic annotation (unreviewed entries).

Sub-pathway: 5-phospho-alpha-D-ribose 1-diphosphate from D-ribose 5-phosphate (route I)
Step 1 of 1: ribose-phosphate diphosphokinase (EC 2.7.6.1). Genes: prs (SAMN06295912_14614, A0A239K510)
  D-ribose 5-phosphate + ATP = 5-phospho-alpha-D-ribose 1-diphosphate + AMP + H(+) [RHEA:15609]
